A KEGG organism pathway
Organism: Candidatus Comchoanobacter bicostacola (Prokaryotes > Bacteria > other Gammaproteobacteria > Comchoanobacter)
Projected from a reference pathway through KEGG orthologs, so not all of it need apply to this organism.

Reactions
Phenylpyruvate <=> L-Phenylalanine. L-Phenylalanine + 2-Oxoglutarate <=> Phenylpyruvate + L-Glutamate (R00694, EC 2.6.1.1). Catalysed by aspartate aminotransferase: MMH89_01640.
3-(4-Hydroxyphenyl)pyruvate <=> L-Tyrosine. L-Tyrosine + 2-Oxoglutarate <=> 3-(4-Hydroxyphenyl)pyruvate + L-Glutamate (R00734, EC 2.6.1.1). Catalysed by aspartate aminotransferase: MMH89_01640.

The pathway described above: Phenylalanine, tyrosine and tryptophan biosynthesis - Candidatus Comchoanobacter bicostacola
KEGG pathway gbac00400
Class: Metabolism > Amino acid metabolism
